Organism: Glycine max
Source: MapMan bin assignment (PLAZA 5.0)

Genes assigned to this bin (1):
- LOC100812207 (pentatricopeptide repeat-containing protein At1g08070, chloroplastic)

MapMan bin: RNA processing > organelle machinery > RNA modification > C-to-U RNA editing > PPR-type RNA editing factor activities > RNA editing factor (OTP82)
Identifier: 16.11.3.3.4.52
Parent bin: RNA processing > organelle machinery > RNA modification > C-to-U RNA editing > PPR-type RNA editing factor activities
